Protein export - Campylobacter sp. RM16704
KEGG pathway camr03060
Organism: Campylobacter sp. RM16704 (Prokaryotes > Bacteria > Campylobacterota > Campylobacter)
Genes are placed on KEGG's reference pathway by orthology. The organism may not use every step.
Class: Genetic Information Processing > Folding, sorting and degradation

The protein export is the active transport of proteins from the cytoplasm to the exterior of the cell, or to the periplasmic compartment in Gram-negative bacteria. The sec dependent pathway is the general protein export system that transports newly synthesized proteins into or across the cell membrane. The translocation channel is formed from a conserved trimeric membrane protein complex, called the Sec61/SecY complex. The twin-arginine translocation (Tat) pathway is another protein transport system that transports folded proteins in bacteria, archaea, and chloroplasts. Many Tat systems comprise three functionally different membrane proteins, TatA, TatB, and TatC, but TatA and TatE seem to have overlapping functions, with TatA having by far the more important role.

## Genes
secY (CAQ16704_0078): preprotein translocase SecYEG, SecY subunit [K03076]
secE (CAQ16704_0459): preprotein translocase SecYEG, SecE subunit [K03073]
secG (CAQ16704_1509): preprotein translocase SecYEG, SecG subunit [K03075]
secD (CAQ16704_1035): protein-export membrane protein SecD [K03072]
secF (CAQ16704_1034): protein-export membrane protein SecF [K03074]
yajC (CAQ16704_1036): preprotein translocase subunit YajC [K03210]
oxaA (CAQ16704_0581): 60 kDa inner-membrane protein [K03217]
secA (CAQ16704_0556): preprotein translocase, SecA subunit [K03070; EC 7.4.2.8]
ffh (CAQ16704_0989): signal recognition particle protein [K03106; EC 3.6.5.4]
ftsY (CAQ16704_1232): cell division protein FtsY [K03110]
CAQ16704_1081: Sec-independent protein translocase (TatA/E-like protein) [K03116]
CAQ16704_0700: Sec-independent protein translocase protein [K03117]
tatC (CAQ16704_0699): Sec-independent protein secretion pathway component [K03118]
lepB (CAQ16704_0616): leader peptidase (signal peptidase I) [K03100; EC 3.4.21.89]
lspA (CAQ16704_1570): prolipoprotein signal peptidase II [K03101; EC 3.4.23.36]
